One subsystem of EMBL GEMs Methylocystis parvus OBBP, a genome-scale metabolic model of Methylocystis parvus OBBP: 3 reactions and 1 gene.
The model file names no subsystems; reactions are grouped by the subsystem or pathway that their identifiers have in BiGG, VMH, KEGG or MetaCyc, so a group may be only a fragment of its pathway.

1. Hydrolysis of galactomannan (extracellular)
   149 H2O + Galactomannan (n=600 repeat units mannose, alpha-1,4 man) => 150 Galactomannan(n=4 repeat units mannose, alpha-1,4 man)  (extracellular space)
   Genes: WP_016921478.1

2. Hydrolysis of galactomannan (extracellular)
   99 H2O + Galactomannan (n=600 repeat units mannose, alpha-1,4 man) => 100 Galactomannan(n=6 repeat units mannose, alpha-1,4 man)  (extracellular space)
   Genes: WP_016921478.1

3. Hydrolysis of galactomannan (extracellular)
   124 H2O + Galactomannan (n=600 repeat units mannose, alpha-1,4 man) => 75 Galactomannan(n=4 repeat units mannose, alpha-1,4 man) + 50 Galactomannan(n=6 repeat units mannose, alpha-1,4 man)  (extracellular space)
   Genes: WP_016921478.1

Subsystem: Mannan Metabolism